A KEGG organism pathway
Organism: Halophilic archaeon (Prokaryotes > Archaea > Methanobacteriota > unclassified Halobacteriales)
The steps and any description are KEGG's general ones. This genome's genes are matched to them by orthology.

Reaction sequence 1 (genes listed for only part of it)
(1) Tetrahydrofolate <=> 5,10-Methylenetetrahydrofolate. 5,10-Methylenetetrahydrofolate + Glycine + H2O <=> Tetrahydrofolate + L-Serine (R00945, EC 2.1.2.1). Catalysed by glycine hydroxymethyltransferase: Halar_1721.
(2) 5,10-Methylenetetrahydrofolate <=> 5,10-Methenyltetrahydrofolate. 5,10-Methylenetetrahydrofolate + NADP+ <=> 5,10-Methenyltetrahydrofolate + NADPH (R01220, EC 1.5.1.5). Catalysed by methylenetetrahydrofolate dehydrogenase (NADP+) / methenyltetrahydrofolate cyclohydrolase: Halar_1720.
(3) 5,10-Methenyltetrahydrofolate <=> 10-Formyltetrahydrofolate. 5,10-Methenyltetrahydrofolate + H2O <=> 10-Formyltetrahydrofolate + H+ (R01655, EC 3.5.4.9). Catalysed by methylenetetrahydrofolate dehydrogenase (NADP+) / methenyltetrahydrofolate cyclohydrolase: Halar_1720.
(4) 10-Formyltetrahydrofolate <=> Tetrahydrofolate. Reaction R00943. No gene is listed for this step.

Reaction sequence 2 (genes listed for only part of it)
(1) L-Methionine => S-Adenosyl-L-methionine. Orthophosphate + Diphosphate + S-Adenosyl-L-methionine <=> ATP + L-Methionine + H2O (R00177, EC 2.5.1.6). Catalysed by S-adenosylmethionine synthetase: Halar_2504, Halar_3542.
(2) S-Adenosyl-L-methionine => S-Adenosyl-L-homocysteine. S-Adenosyl-L-methionine + DNA cytosine <=> S-Adenosyl-L-homocysteine + 5-Methylcytosine in DNA (R04858, EC 2.1.1.37). Catalysed by DNA (cytosine-5)-methyltransferase 1: Halar_0500, Halar_0513.
(3) S-Adenosyl-L-homocysteine => L-Homocysteine. S-Adenosyl-L-homocysteine + H2O <=> Adenosine + L-Homocysteine (R00192, EC 3.13.2.1). Catalysed by adenosylhomocysteinase: Halar_2995.
(4) L-Serine + L-Homocysteine => L-Cystathionine. Reaction R01290. No gene is listed for this step.

Further reactions
- L-Cystathionine => L-Cysteine. L-Cystathionine + H2O <=> L-Cysteine + Ammonia + 2-Oxobutanoate (R01001, EC 4.4.1.1). Catalysed by cystathionine gamma-lyase: Halar_3215.
- Tetrahydrofolate <=> 5,10-Methylenetetrahydrofolate. [Protein]-S8-aminomethyldihydrolipoyllysine + Tetrahydrofolate <=> Dihydrolipoylprotein + 5,10-Methylenetetrahydrofolate + Ammonia (R04125, EC 2.1.2.10). Catalysed by glycine cleavage system T protein (aminomethyltransferase): Halar_0895, Halar_2081.
- Dihydrofolate <=> Tetrahydrofolate. Tetrahydrofolate + NAD+ <=> Dihydrofolate + NADH + H+ (R00936, EC 1.5.1.3). Catalysed by dihydrofolate reductase: Halar_0943.
- Dihydrofolate <=> Tetrahydrofolate. Tetrahydrofolate + NADP+ <=> Dihydrofolate + NADPH + H+ (R00939, EC 1.5.1.3). Catalysed by dihydrofolate reductase: Halar_0943.
- 5,10-Methylenetetrahydrofolate <=> Tetrahydrofolate. 5,10-Methylenetetrahydrofolate + dUMP + NADPH + H+ <=> Tetrahydrofolate + dTMP + NADP+ (R06613, EC 2.1.1.148). Catalysed by thymidylate synthase (FAD): Halar_1642.
- 5,10-Methenyltetrahydrofolate => Folinic acid. Folinic acid <=> 5,10-Methenyltetrahydrofolate + H2O (R02300, EC 2.1.2.10). Catalysed by glycine cleavage system T protein (aminomethyltransferase): Halar_0895, Halar_2081.
- 5,10-Methenyltetrahydrofolate => Tetrahydrofolate. 5'-Phosphoribosylglycinamide + 5,10-Methenyltetrahydrofolate + H2O <=> 5'-Phosphoribosyl-N-formylglycinamide + Tetrahydrofolate (R04326, EC 2.1.2.2). Catalysed by phosphoribosylglycinamide/phosphoribosylaminoimidazolecarboxamide formyltransferase: Halar_0806.
- 10-Formyltetrahydrofolate <=> Tetrahydrofolate. 10-Formyltetrahydrofolate + 5'-Phosphoribosylglycinamide <=> Tetrahydrofolate + 5'-Phosphoribosyl-N-formylglycinamide (R04325, EC 2.1.2.2). Catalysed by phosphoribosylglycinamide/phosphoribosylaminoimidazolecarboxamide formyltransferase: Halar_0806.
- 10-Formyltetrahydrofolate <=> Tetrahydrofolate. 10-Formyltetrahydrofolate + 1-(5'-Phosphoribosyl)-5-amino-4-imidazolecarboxamide <=> Tetrahydrofolate + 1-(5'-Phosphoribosyl)-5-formamido-4-imidazolecarboxamide (R04560, EC 2.1.2.3). Catalysed by phosphoribosylglycinamide/phosphoribosylaminoimidazolecarboxamide formyltransferase: Halar_0806.
- Folate => Tetrahydrofolate. Tetrahydrofolate + 2 NAD+ <=> Folate + 2 NADH + 2 H+ (R00937, EC 1.5.1.3). Catalysed by dihydrofolate reductase: Halar_0943.
- Folate => Tetrahydrofolate. Tetrahydrofolate + 2 NADP+ <=> Folate + 2 NADPH + 2 H+ (R00940, EC 1.5.1.3). Catalysed by dihydrofolate reductase: Halar_0943.
- Folate <=> Dihydrofolate. Dihydrofolate + NAD+ <=> Folate + NADH + H+ (R02235, EC 1.5.1.3). Catalysed by dihydrofolate reductase: Halar_0943.
- Folate <=> Dihydrofolate. Dihydrofolate + NADP+ <=> Folate + NADPH + H+ (R02236, EC 1.5.1.3). Catalysed by dihydrofolate reductase: Halar_0943.

Other genes on the map
- Halar_2083: Glycine dehydrogenase (decarboxylating) [K00282; EC 1.4.4.2]
- Halar_2084: Glycine cleavage system P-protein [K00283; EC 1.4.4.2]
- Halar_2852: dihydrolipoamide dehydrogenase [K00382; EC 1.8.1.4]
- Halar_2082: Glycine cleavage system H protein [K02437]

This pathway is One carbon pool by folate - Halophilic archaeon.
KEGG pathway hah00670
Class: Metabolism > Metabolism of cofactors and vitamins

Modules complete in this genome
- Glycine cleavage system (M00621)
